Organism: Clunio marinus. Proteins placed by automatic annotation (unreviewed entries).

Other members. Genes: CLUMA_CG015402 (A0A1J1IUY6), CLUMA_CG020401 (A0A1J1J4V0)

Pathway: glycogen metabolism (glycan biosynthesis) in Clunio marinus.
